Galactose metabolism in Caldithrix abyssi DSM 13497

Class: Carbohydrate metabolism. Proteins placed by automatic annotation (unreviewed entries).

Member: UDP-glucose 4-epimerase (EC 5.1.3.2). Genes: Calab_1184 (H1XX73)
  UDP-alpha-D-glucose = UDP-alpha-D-galactose [RHEA:22168]
